TAFA1
Organism: Macaca mulatta

Receptors in cell-cell communication lists:
1. CMKLR2 (Chemerin-like receptor 2): listed by ConnectomeDB2025; inferred from the human pair; PMID 29799787
2. GPR160: listed by ConnectomeDB2025; inferred from the human pair; PMID 29799787
3. NRXN1: listed by ConnectomeDB2025; inferred from the human pair; PMID 32706374